D-ribose degradation in Martinezella jaguaris

Class: Carbohydrate metabolism. Proteins placed by automatic annotation (unreviewed entries).

Sub-pathway: D-ribose 5-phosphate from beta-D-ribopyranose
Step 2 of 2: ribokinase (EC 2.7.1.15). Genes: rbsK (CCGE525_03115, A0A387FKY2), rbsK (CCGE525_27975, A0A387FXY3), rbsK (CCGE525_27500, A0A387G2X1)
  D-ribose + ATP = D-ribose 5-phosphate + ADP + H(+) [RHEA:13697]
